One subsystem of Gut microbiome atlas model msp_0417, a genome-scale metabolic model of unclassified Alistipes (metagenomic species pangenome msp_0417): 3 reactions.
The model file names no subsystems; reactions are grouped by the subsystem or pathway that their identifiers have in BiGG, VMH, KEGG or MetaCyc, so a group may be only a fragment of its pathway.

- H2O + 3-phosphoadenylylsulfate → Phosphate + H+ + APS in the cytosol. 3'-Phospho-5'-adenylyl sulfate 3'(2')-phosphohydrolase (EC 3.1.3.7), no gene assigned.
- APS + FADH2 → FAD + AMP + Sulfite in the cytosol. AMP,sulfite:(FAD) oxidoreductase (EC 1.8.99.2), no gene assigned.
- H2O + O2 + S → H+ + Sulfite in the cytosol. Sulfur:oxygen oxidoreductase (EC 1.13.11.18), no gene assigned.

Subsystem: Sulfur metabolism